Glycerol degradation via glycerol kinase pathway in Clostridium gasigenes

Class: Polyol metabolism. Proteins placed by automatic annotation (unreviewed entries).

Sub-pathway: sn-glycerol 3-phosphate from glycerol
Step 1 of 1: glycerol kinase (EC 2.7.1.30). Genes: glpK (SAMN04488529_10978, A0A1H0U5Z7)
  glycerol + ATP = sn-glycerol 3-phosphate + ADP + H(+) [RHEA:21644]
